A KEGG organism pathway
Organism: Massilia forsythiae (Prokaryotes > Bacteria > Betaproteobacteria > Massilia)
The steps and any description are KEGG's general ones. This genome's genes are matched to them by orthology.
Only part of this genome's gene assignments is listed here.

Reaction sequence 1
1. L-Serine <=> O-Acetyl-L-serine. L-Serine + Acetyl-CoA <=> O-Acetyl-L-serine + CoA (R00586, EC 2.3.1.30). Catalysed by serine O-acetyltransferase: HH212_10410, cysE (HH212_24920).
2. O-Acetyl-L-serine + Hydrogen sulfide => L-Cysteine. O-Acetyl-L-serine + Hydrogen sulfide <=> L-Cysteine + Acetate (R00897, EC 2.5.1.47). Catalysed by cysteine synthase: cysK (HH212_10840).

Reaction sequence 2
1. L-Serine + L-Homocysteine => L-Cystathionine. L-Serine + L-Homocysteine <=> L-Cystathionine + H2O (R01290, EC 4.2.1.22). Catalysed by cystathionine beta-synthase: HH212_00740.
2. L-Cystathionine <=> L-Cysteine. L-Cystathionine + H2O <=> L-Cysteine + Ammonia + 2-Oxobutanoate (R01001, EC 4.4.1.1). Catalysed by cystathionine gamma-lyase: HH212_00745.

Reaction sequence 3 (genes listed for only part of it)
1. L-Aspartate => 4-Phospho-L-aspartate. ATP + L-Aspartate <=> ADP + 4-Phospho-L-aspartate (R00480, EC 2.7.2.4). Catalysed by aspartate kinase: HH212_24860.
2. 4-Phospho-L-aspartate => L-Aspartate 4-semialdehyde. L-Aspartate 4-semialdehyde + Orthophosphate + NADP+ <=> 4-Phospho-L-aspartate + NADPH + H+ (R02291, EC 1.2.1.11). Catalysed by aspartate-semialdehyde dehydrogenase: asd (HH212_14745).
3. L-Aspartate 4-semialdehyde <=> L-Homoserine. L-Homoserine + NAD+ <=> L-Aspartate 4-semialdehyde + NADH + H+ (R01773, EC 1.1.1.3). Catalysed by homoserine dehydrogenase: HH212_14985. Alternatively: L-Homoserine + NADP+ <=> L-Aspartate 4-semialdehyde + NADPH + H+ (R01775, EC 1.1.1.3). Catalysed by homoserine dehydrogenase: HH212_14985.
4. L-Homoserine <=> O-Succinyl-L-homoserine. Succinyl-CoA + L-Homoserine <=> CoA + O-Succinyl-L-homoserine (R01777, EC 2.3.1.46). Catalysed by homoserine O-acetyltransferase/O-succinyltransferase: HH212_04550.
5. O-Succinyl-L-homoserine => L-Cystathionine. Reaction R03260.
6. From the product of step 3: L-Homoserine => O-Phospho-L-homoserine. Reaction R01771.
7. O-Phospho-L-homoserine => L-Cystathionine. Reaction R13363.
8. L-Cystathionine => L-Homocysteine. L-Cystathionine + H2O <=> L-Homocysteine + Ammonia + Pyruvate (R01286, EC 4.4.1.13). Catalysed by cysteine-S-conjugate beta-lyase: HH212_23580.
9. L-Homocysteine => L-Methionine. 5-Methyltetrahydrofolate + L-Homocysteine <=> Tetrahydrofolate + L-Methionine (R00946, EC 2.1.1.13). Catalysed by 5-methyltetrahydrofolate--homocysteine methyltransferase: metH (HH212_04330). Alternatively: 5-Methyltetrahydropteroyltri-L-glutamate + L-Homocysteine <=> Tetrahydropteroyltri-L-glutamate + L-Methionine (R04405, EC 2.1.1.14). Catalysed by 5-methyltetrahydropteroyltriglutamate--homocysteine methyltransferase: metE (HH212_17375).

Reaction sequence 4 (genes listed for only part of it)
1. L-Methionine => S-Adenosyl-L-methionine. Orthophosphate + Diphosphate + S-Adenosyl-L-methionine <=> ATP + L-Methionine + H2O (R00177, EC 2.5.1.6). Catalysed by S-adenosylmethionine synthetase: HH212_06880.
2. S-Adenosyl-L-methionine => S-Adenosyl-L-homocysteine. Reaction R04858.
3. S-Adenosyl-L-homocysteine => L-Homocysteine. S-Adenosyl-L-homocysteine + H2O <=> Adenosine + L-Homocysteine (R00192, EC 3.13.2.1). Catalysed by adenosylhomocysteinase: HH212_06875.
4. L-Serine + L-Homocysteine => L-Cystathionine. Reaction R01290 (HH212_00740), as in step 1 of reaction sequence 2.

Further reactions
S-Adenosyl-L-methionine => S-Adenosylmethioninamine. S-Adenosyl-L-methionine + H+ <=> S-Adenosylmethioninamine + CO2 (R00178, EC 4.1.1.50). Catalysed by S-adenosylmethionine decarboxylase: speD (HH212_20730).
S-Adenosylmethioninamine => 5'-Methylthioadenosine. S-Adenosylmethioninamine + Putrescine <=> 5'-Methylthioadenosine + Spermidine (R01920, EC 2.5.1.16). Catalysed by spermidine synthase: HH212_20705, HH212_25435.
5'-Methylthioadenosine => 5-Methylthio-D-ribose. 5'-Methylthioadenosine + H2O <=> Adenine + 5-Methylthio-D-ribose (R01401, EC 3.2.2.9). Catalysed by adenosylhomocysteine nucleosidase: HH212_08085.
5'-Methylthioadenosine => S-Methyl-5-thio-D-ribose 1-phosphate. 5'-Methylthioadenosine + Orthophosphate <=> Adenine + S-Methyl-5-thio-D-ribose 1-phosphate (R01402, EC 2.4.2.28). Catalysed by purine-nucleoside/S-methyl-5'-thioadenosine phosphorylase / adenosine deaminase: pgeF (HH212_23605).
4-Methylthio-2-oxobutanoic acid => L-Methionine. 4-Methylthio-2-oxobutanoic acid + L-Glutamate <=> L-Methionine + 2-Oxoglutarate (R07396, EC 2.6.1.57). Catalysed by aromatic-amino-acid transaminase: HH212_15575.
S-Adenosyl-L-homocysteine => S-Ribosyl-L-homocysteine. S-Adenosyl-L-homocysteine + H2O <=> S-Ribosyl-L-homocysteine + Adenine (R00194, EC 3.2.2.9). Catalysed by adenosylhomocysteine nucleosidase: HH212_08085.
Methanethiol => L-Methionine. O-Acetyl-L-homoserine + Methanethiol <=> L-Methionine + Acetate (R00651, EC 2.5.1.49). Catalysed by O-acetylhomoserine (thiol)-lyase: HH212_14810.
S-Adenosyl-L-methionine => N-Acyl-L-homoserine lactone + 5'-Methylthioadenosine. Acyl-[acyl-carrier protein] + S-Adenosyl-L-methionine <=> Acyl-carrier protein + 5'-Methylthioadenosine + N-Acyl-L-homoserine lactone (R08940, EC 2.3.1.184). Catalysed by acyl homoserine lactone synthase: HH212_17030.
L-Homoserine => O-Acetyl-L-homoserine. Acetyl-CoA + L-Homoserine <=> CoA + O-Acetyl-L-homoserine (R01776, EC 2.3.1.31). Catalysed by homoserine O-acetyltransferase/O-succinyltransferase: HH212_04550.
O-Acetyl-L-homoserine => L-Homocysteine. O-Acetyl-L-homoserine + Hydrogen sulfide <=> L-Homocysteine + Acetate (R01287, EC 2.5.1.49). Catalysed by O-acetylhomoserine (thiol)-lyase: HH212_14810.
O-Acetyl-L-homoserine => L-Homocysteine. O-Acetyl-L-homoserine + Thiosulfate + Thioredoxin + H+ <=> L-Homocysteine + Sulfite + Thioredoxin disulfide + Acetate (R02026). Catalysed by O-acetylhomoserine (thiol)-lyase: HH212_14810.
(S)-2-Aminobutanoate => gamma-L-Glutamyl-L-2-aminobutyrate. ATP + L-Glutamate + (S)-2-Aminobutanoate <=> ADP + Orthophosphate + gamma-L-Glutamyl-L-2-aminobutyrate (R10993, EC 6.3.2.2). Catalysed by glutamate---cysteine ligase: gshA (HH212_04580), HH212_07785.
L-Cysteine <=> Pyruvate. L-Cysteine + H2O <=> Hydrogen sulfide + Pyruvate + Ammonia (R00782, EC 4.4.1.1, 4.4.1.13). Catalysed by cystathionine gamma-lyase: HH212_00745; cysteine-S-conjugate beta-lyase: HH212_23580.
3-Sulfino-L-alanine => 3-Sulfinylpyruvate. 3-Sulfino-L-alanine + 2-Oxoglutarate <=> 3-Sulfinylpyruvate + L-Glutamate (R02619, EC 2.6.1.1). Catalysed by aspartate aminotransferase: HH212_17815.
Mercaptopyruvate => Pyruvate. Mercaptopyruvate + Thioredoxin <=> Hydrogen sulfide + Pyruvate + Thioredoxin disulfide (R03105, EC 2.8.1.2). Catalysed by thiosulfate/3-mercaptopyruvate sulfurtransferase: HH212_04055.
L-Cysteine <=> Mercaptopyruvate. L-Cysteine + 2-Oxoglutarate <=> Mercaptopyruvate + Glutamate (R00896, EC 2.6.1.1). Catalysed by aspartate aminotransferase: HH212_17815.
L-Cysteate <=> 3-Sulfopyruvate. L-Cysteate + 2-Oxoglutarate <=> 3-Sulfopyruvate + L-Glutamate (R02433, EC 2.6.1.1). Catalysed by aspartate aminotransferase: HH212_17815.
L-Cystine => Thiocysteine. L-Cystine + H2O <=> Pyruvate + Ammonia + Thiocysteine (R02408, EC 4.4.1.1, 4.4.1.13). Catalysed by cystathionine gamma-lyase: HH212_00745; cysteine-S-conjugate beta-lyase: HH212_23580.
L-Serine => Dehydroalanine. L-Serine <=> Dehydroalanine + H2O (R00590, EC 4.3.1.17). Catalysed by L-serine dehydratase: HH212_22325.
O-Phospho-L-serine <=> 3-Phosphonooxypyruvate. O-Phospho-L-serine + 2-Oxoglutarate <=> 3-Phosphonooxypyruvate + L-Glutamate (R04173, EC 2.6.1.52). Catalysed by phosphoserine aminotransferase: serC (HH212_01300).
3-Phosphonooxypyruvate <=> 3-Phospho-D-glycerate. 3-Phospho-D-glycerate + NAD+ <=> 3-Phosphonooxypyruvate + NADH + H+ (R01513, EC 1.1.1.95). Catalysed by D-3-phosphoglycerate dehydrogenase / 2-oxoglutarate reductase: HH212_09165.
O-Phospho-L-serine => L-Cysteine. O-Phospho-L-serine + Hydrogen sulfide <=> L-Cysteine + Orthophosphate (R07274, EC 2.5.1.47). Catalysed by cysteine synthase: cysK.
O-Acetyl-L-serine => S-Sulfo-L-cysteine. O-Acetyl-L-serine + Thiosulfate <=> S-Sulfo-L-cysteine + Acetate (R03132, EC 2.5.1.144). Catalysed by S-sulfo-L-cysteine synthase (O-acetyl-L-serine-dependent): cysM (HH212_01235).
L-Methionine S-oxide => L-Methionine. L-Methionine + Thioredoxin disulfide + H2O <=> L-Methionine S-oxide + Thioredoxin (R02025, EC 1.8.4.14). Catalysed by L-methionine (R)-S-oxide reductase: HH212_13925.
(2R)-3-Sulfolactate <=> 3-Sulfopyruvate. (2R)-3-Sulfolactate + NAD+ <=> 3-Sulfopyruvate + NADH + H+ (R07136, EC 1.1.1.37). Catalysed by malate dehydrogenase: HH212_15220, HH212_26800.

The pathway described above: Cysteine and methionine metabolism - Massilia forsythiae
KEGG pathway mfy00270
Class: Metabolism > Amino acid metabolism

Modules complete in this genome
Cysteine biosynthesis, serine => cysteine (M00021)
Cysteine biosynthesis, homocysteine + serine => cysteine (M00338)
